MapMan bin: Protein homeostasis > ubiquitin-proteasome system > ubiquitin-fold protein conjugation > SUMO conjugation (sumoylation) > SUMO conjugation E2 enzyme (SCE1)
Species: Zea mays
Database: MapMan bin assignment (MapMan store resource 537)
Identifier: 19.2.2.2.3
Parent bin: Protein homeostasis > ubiquitin-proteasome system > ubiquitin-fold protein conjugation > SUMO conjugation (sumoylation)

Genes assigned to this bin (7):
LOC100282735, LOC100283731, LOC100304088, LOC103637558, LOC103639085, LOC103646037, Zm00001d049367
